Glycerolipid metabolism in unclassified Bilophila (metagenomic species pangenome msp_1076)
Subsystem of Gut microbiome atlas model msp_1076, a genome-scale metabolic model of unclassified Bilophila (metagenomic species pangenome msp_1076). It holds 5 reactions.
The model file names no subsystems; reactions are grouped by the subsystem or pathway that their identifiers have in BiGG, VMH, KEGG or MetaCyc, so a group may be only a fragment of its pathway.

1. Glycerol:NAD+ oxidoreductase (rxn00763), EC 1.1.1.1, 1.1.1.2, 1.1.1.21, 1.1.1.72
   NADH + H+ + D-Glyceraldehyde => NAD + Glycerol  (cytosol)

2. ATP:glycerol 3-phosphotransferase (rxn00615), EC 2.7.1.30
   ATP + Glycerol => ADP + Glycerol-3-phosphate  (cytosol)

3. acyl-CoA:sn-glycerol-3-phosphate 1-O-acyltransferase (rxn05901), EC 2.3.1.15
   Glycerol-3-phosphate + Acyl-CoA => CoA + 1-Acyl-sn-glycerol 3-phosphate  (cytosol)

4. Glycerol:NADP+ oxidoreductase (rxn00765), EC 1.1.1.1, 1.1.1.2, 1.1.1.21, 1.1.1.72
   NADPH + H+ + D-Glyceraldehyde => NADP + Glycerol  (cytosol)

5. UDP-sulfoquinovose:diacylglycerol alpha-D-sulfoquinovosyltransferase (rxn07172), EC 2.4.1.-
   UDP-6-sulfoquinovose + 1,2-Diacyl-sn-glycerol <=> UDP + SQDG  (cytosol)